# Parathyroid hormone synthesis, secretion and action - Mus musculus (house mouse)
KEGG pathway mmu04928
Organism: Mus musculus (house mouse) (Eukaryotes > Animals > Mammals > Rodents)
Class: Organismal Systems > Endocrine system

Parathyroid hormone (PTH) is a key regulator of calcium and phosphorus homeostasis. The principal regulators of PTH secretion are extracellular ionized calcium (Ca2+) and 1,25-dihydroxyvitamin D (1,25(OH)2D3). Under conditions of dietary Ca restriction, a decrement in serum Ca concentration induces release of PTH from the parathyroid gland. PTH acts on bone and kidney to stimulate bone turnover, increase the circulating levels of 1,25(OH)2D3 and calcium and inhibit the reabsorption of phosphate from the glomerular filtrate. This hormone exerts its actions via binding to the PTH/PTH-related peptide receptor (PTH1R). PTH1R primarily activates two sub-types of heterotrimeric Gproteins: Gs and Gq , which in turn regulate the activity of adenylyl cyclases and phospholipase C (PLC) that control the flow of cAMP/PKA and IP/PKC signaling cascades, respectively.

[Interactions and regulation]
- Calcium cation activates Casr.
- Casr activates Gnai1/Gnai2/Gnai3 and Gna11/Gnaq.
- Gnai1/Gnai2/Gnai3 inhibits Adcy4 group (Adcy4, Adcy3, Adcy6, Adcy7, Adcy8, Adcy9, Adcy2, Adcy5, Adcy1).
- Adcy4 group activates 3',5'-Cyclic AMP.
- Gna11/Gnaq activates Plcb1 group (Plcb1, Plcb2, Plcb3, Plcb4).
- Plcb1 group activates D-myo-Inositol 1,4,5-trisphosphate.
- D-myo-Inositol 1,4,5-trisphosphate activates Itpr1/Itpr2/Itpr3.
- Gcm2/Gcm1 induces expression of Pth.
- Mafb induces expression of Pth.
- Gata3 induces expression of Pth.
- Sp1 induces expression of Pth.
- Fgf23 activates Fgfr1.
- Fgfr1 binds Kl.
- Calcitriol activates Vdr.
- Vdr represses expression of Pth.
- Mapk1/Mapk3 activates Egr1.
- Egr1 represses expression of Pth.
- The complex of Fgfr1 + Kl indirectly activates Mapk1/Mapk3.
- Mapk1/Mapk3 activates Sgk1 by phosphorylation.
- Mapk1/Mapk3 indirectly inhibits Cyp27b1.
- Mapk1/Mapk3 indirectly activates Cyp24a1.
- Sgk1 activates Wnk1 group (Wnk1, Wnk3, Wnk4, Wnk2) and Nherf1 by phosphorylation.
- Wnk1 group activates Trpv5 and Oxsr1/Stk39 by phosphorylation.
- Oxsr1/Stk39 activates Slc12a3 by phosphorylation.
- Calcium cation activates Prkca/Prkcb/Prkcg.
- Prkca/Prkcb/Prkcg activates Trpv5 and Nherf1 by phosphorylation.
- Slc34a3/Slc34a1/Slc34a2 binds Nherf1.
- Pth activates Pth1r.
- Pth1r activates Arrb1/Arrb2, Gna11/Gnaq, Gnas, Gna12/Gna13 and Gnai1/Gnai2/Gnai3.
- Plcb1 group activates Diacylglycerol.
- Diacylglycerol activates Prkca/Prkcb/Prkcg.
- Gna12/Gna13 activates Arhgef1/Arhgef11/Akap13.
- Arhgef1/Arhgef11/Akap13 activates Rhoa/4930544G11Rik.
- Rhoa/4930544G11Rik activates Pld1/Pld2.
- Gnas activates Adcy4 group.
- 3',5'-Cyclic AMP activates Prkaca/Prkacb.
- Prkaca/Prkacb indirectly activates Cyp27b1.
- Prkaca/Prkacb indirectly inhibits Cyp24a1 and Mef2a/Mef2c/Mef2d.
- Prkaca/Prkacb activates Trpv5, Nherf1, Naca, Atf2 group (Atf2, Atf4, Creb1, Creb3, Atf6b, Creb3l2, Creb3l3, Creb5, Creb3l1, Creb3l4) and Runx2 by phosphorylation.
- Prkaca/Prkacb indirectly induces expression of Nr4a2.
- Nr4a2 induces expression of Fgf23.
- Mef2a/Mef2c/Mef2d induces expression of Sost.
- Runx2 induces expression of Mmp13.
- Atf2 group induces expression of Tnfsf11, Bcl2, Cdkn1a and Fos.
- Arrb1/Arrb2 activates Braf/Raf1/Araf.
- Braf/Raf1/Araf activates Map2k1 by phosphorylation.
- Map2k1 activates Mapk1/Mapk3 by phosphorylation.
- Gnai1/Gnai2/Gnai3 activates Mmp14 group (Mmp14, Mmp15, Mmp16, Mmp24, Mmp17, Mmp25).
- Mmp14 group activates Hbegf.
- Hbegf activates Egfr.
- Egfr indirectly activates Mapk1/Mapk3.
- Pthlh activates Pth1r.
- The complex of Naca + Jund induces expression of Bglap3/Bglap/Bglap2 and Lrp5/Lrp6.
- Fos binds Runx2.

[Genes]
- Adcy4 (104110): adenylate cyclase type 4 [K08044; EC 4.6.1.1]
- Adcy3 (104111): adenylate cyclase type 3 isoform 1 [K08043; EC 4.6.1.1]
- Gcm2 (107889): chorion-specific transcription factor GCMb [K21598]
- Oxsr1 (108737): serine/threonine-protein kinase OSR1 [K08835; EC 2.7.11.1]
- Arrb1 (109689): beta-arrestin-1 isoform A [K04439]
- Braf (109880): serine/threonine-protein kinase B-raf [K04365; EC 2.7.11.1]
- Raf1 (110157): RAF proto-oncogene serine/threonine-protein kinase isoform 1 [K04366; EC 2.7.11.1]
- Pde4c (110385): cAMP-specific 3',5'-cyclic phosphodiesterase 4C isoform 1 [K13293; EC 3.1.4.53]
- Adcy6 (11512): adenylate cyclase type 6 isoform 2 [K08046; EC 4.6.1.1]
- Adcy7 (11513): adenylate cyclase type 7 [K08047; EC 4.6.1.1]
- Adcy8 (11514): adenylate cyclase type 8 isoform 1 [K08048; EC 4.6.1.1]
- Adcy9 (11515): adenylate cyclase type 9 isoform 1 [K08049; EC 4.6.1.1]
- Araf (11836): serine/threonine-protein kinase A-Raf isoform 1 [K08845; EC 2.7.11.1]
- Rhoa (11848): transforming protein RhoA precursor [K04513]
- Atf2 (11909): cyclic AMP-dependent transcription factor ATF-2 isoform 1 [K04450]
- Atf4 (11911): cyclic AMP-dependent transcription factor ATF-4 [K04374]
- Bcl2 (12043): apoptosis regulator Bcl-2 isoform 1 [K02161]
- Bglap3 (12095): osteocalcin-related protein precursor [K22609]
- Bglap (12096): osteocalcin preproprotein [K22609]
- Bglap2 (12097): osteocalcin-2 preproprotein [K22609]
- Casr (12374): extracellular calcium-sensing receptor precursor [K04612]
- Runx2 (12393): runt-related transcription factor 2 isoform 2 [K09278]
- Cdkn1a (12575): cyclin-dependent kinase inhibitor 1 [K06625]
- Creb1 (12912): cyclic AMP-responsive element-binding protein 1 isoform A [K05870]
- Creb3 (12913): cyclic AMP-responsive element-binding protein 3 [K09048]
- Atf6b (12915): cyclic AMP-dependent transcription factor ATF-6 beta [K09049]
- Cyp24a1 (13081): 1,25-dihydroxyvitamin D(3) 24-hydroxylase, mitochondrial precursor [K07436; EC 1.14.15.16]
- Cyp27b1 (13115): 25-hydroxyvitamin D-1 alpha hydroxylase, mitochondrial [K07438; EC 1.14.15.18]
- Egfr (13649): epidermal growth factor receptor isoform 1 precursor [K04361; EC 2.7.10.1]
- Egr1 (13653): early growth response protein 1 [K09203]
- Fgfr1 (14182): fibroblast growth factor receptor 1 isoform 1 precursor [K04362; EC 2.7.10.1]
- Slc34a3 (142681): sodium-dependent phosphate transport protein 2C isoform 1 [K14683]
- Fos (14281): protein c-Fos [K04379]
- Gata3 (14462): trans-acting T-cell-specific transcription factor GATA-3 isoform 1 [K17895]
- Gcm1 (14531): chorion-specific transcription factor GCMa [K21598]
- Gna11 (14672): guanine nucleotide-binding protein subunit alpha-11 [K04635]
- Gna12 (14673): guanine nucleotide-binding protein subunit alpha-12 [K04346]
- Gna13 (14674): guanine nucleotide-binding protein subunit alpha-13 isoform 1 [K04639]
- Gnai1 (14677): guanine nucleotide-binding protein G(i) subunit alpha-1 [K04630]
- Gnai2 (14678): guanine nucleotide-binding protein G(i) subunit alpha-2 [K04630]
- Gnai3 (14679): guanine nucleotide-binding protein G(i) subunit alpha-3 [K04630]
- Gnaq (14682): guanine nucleotide-binding protein G(q) subunit alpha [K04634]
- Gnas (14683): protein GNAS isoform XLas [K04632]
- Hbegf (15200): proheparin-binding EGF-like growth factor precursor [K08523]
- Itpr1 (16438): inositol 1,4,5-trisphosphate receptor type 1 [K04958]
- Itpr2 (16439): inositol 1,4,5-trisphosphate receptor type 2 isoform 1 [K04959]
- Itpr3 (16440): inositol 1,4,5-trisphosphate receptor type 3 [K04960]
- Jund (16478): transcription factor JunD isoform JunD-FL [K04449]
- Kl (16591): klotho precursor [K14756; EC 3.2.1.31]
- Mafb (16658): transcription factor MafB [K09036]
- Arhgef1 (16801): rho guanine nucleotide exchange factor 1 isoform c [K12330]
- Lrp5 (16973): low-density lipoprotein receptor-related protein 5 precursor [K03068]
- Lrp6 (16974): low-density lipoprotein receptor-related protein 6 precursor [K03068]
- Mef2a (17258): myocyte-specific enhancer factor 2A isoform a [K09260]
- Mef2c (17260): myocyte-specific enhancer factor 2C isoform 3 [K04454]
- Mef2d (17261): myocyte-specific enhancer factor 2D isoform 1 [K09262]
- Mmp13 (17386): collagenase 3 preproprotein [K07994; EC 3.4.24.-]
- Mmp14 (17387): matrix metalloproteinase-14 preproprotein [K07763; EC 3.4.24.80]
- Mmp15 (17388): matrix metalloproteinase-15 preproprotein [K07995; EC 3.4.24.-]
- Mmp16 (17389): matrix metalloproteinase-16 preproprotein [K07996; EC 3.4.24.-]
- Mmp24 (17391): matrix metalloproteinase-24 preproprotein [K08002; EC 3.4.24.-]
- Naca (17938): nascent polypeptide-associated complex subunit alpha isoform a [K03626]
- Nr4a2 (18227): nuclear receptor subfamily 4 group A member 2 isoform a [K08558]
- Pde4a (18577): cAMP-specific 3',5'-cyclic phosphodiesterase 4A isoform 5 [K13293; EC 3.1.4.53]
- Pde4b (18578): cAMP-specific 3',5'-cyclic phosphodiesterase 4B isoform 2 [K13293; EC 3.1.4.53]
- Prkaca (18747): cAMP-dependent protein kinase catalytic subunit alpha isoform 1 [K04345; EC 2.7.11.11]
- Prkacb (18749): cAMP-dependent protein kinase catalytic subunit beta isoform 1 [K04345; EC 2.7.11.11]
- Prkca (18750): protein kinase C alpha type [K02677; EC 2.7.11.13]
- Prkcb (18751): protein kinase C beta type isoform 2 [K02677, K19662; EC 2.7.11.13, 2.7.11.13]
- Prkcg (18752): protein kinase C gamma type isoform 1 [K19663; EC 2.7.11.13]
- Plcb1 (18795): 1-phosphatidylinositol 4,5-bisphosphate phosphodiesterase beta-1 isoform 1 [K05858; EC 3.1.4.11]
- Plcb2 (18796): 1-phosphatidylinositol 4,5-bisphosphate phosphodiesterase beta-2 isoform a [K05858; EC 3.1.4.11]
- Plcb3 (18797): 1-phosphatidylinositol 4,5-bisphosphate phosphodiesterase beta-3 isoform a [K05858; EC 3.1.4.11]
- Plcb4 (18798): 1-phosphatidylinositol 4,5-bisphosphate phosphodiesterase beta-4 isoform a [K05858; EC 3.1.4.11]
- Pld1 (18805): phospholipase D1 isoform 1 [K01115; EC 3.1.4.4]
- Pld2 (18806): phospholipase D2 isoform 2 [K01115; EC 3.1.4.4]
- Pth (19226): parathyroid hormone precursor [K05261]
- Pthlh (19227): parathyroid hormone-related protein preproprotein [K22608]
- Pth1r (19228): parathyroid hormone/parathyroid hormone-related peptide receptor precursor [K04585]
- Trpv5 (194352): transient receptor potential cation channel subfamily V member 5 [K04974]
- Rxra (20181): retinoic acid receptor RXR-alpha isoform 1 [K08524]
- Rxrb (20182): retinoic acid receptor RXR-beta isoform 2 [K08525]
- Rxrg (20183): retinoic acid receptor RXR-gamma isoform 1 [K08526]
- Sgk1 (20393): serine/threonine-protein kinase Sgk1 isoform e [K13302; EC 2.7.11.1]
- Slc12a3 (20497): solute carrier family 12 member 3 isoform 1 [K14426]
- Slc34a1 (20505): sodium-dependent phosphate transport protein 2A [K14683]
- Slc34a2 (20531): sodium-dependent phosphate transport protein 2B [K14683]
- Sp1 (20683): transcription factor Sp1 [K04684]
- Creb3l2 (208647): cyclic AMP-responsive element-binding protein 3-like protein 2 [K09048]
- Creb3l3 (208677): cyclic AMP-responsive element-binding protein 3-like protein 3 [K09048]
- Adcy2 (210044): adenylate cyclase type 2 [K08042; EC 4.6.1.1]
- Arhgef11 (213498): rho guanine nucleotide exchange factor 11 isoform 1 [K12331]
- Arrb2 (216869): beta-arrestin-2 isoform b [K04439]
- Tnfsf11 (21943): tumor necrosis factor ligand superfamily member 11 [K05473]
- Vdr (22337): vitamin D3 receptor [K08539]
- Adcy5 (224129): adenylate cyclase type 5 isoform 1 [K08045; EC 4.6.1.1]
- Creb5 (231991): cyclic AMP-responsive element-binding protein 5 isoform 1 [K09047]
- Wnk1 (232341): serine/threonine-protein kinase WNK1 isoform 1 [K08867; EC 2.7.11.1]
- Pde4d (238871): cAMP-specific 3',5'-cyclic phosphodiesterase 4D isoform 1 [K13293; EC 3.1.4.53]
- Mmp17 (23948): matrix metalloproteinase-17 preproprotein [K07997; EC 3.4.24.-]
- Mmp25 (240047): matrix metalloproteinase-25 isoform 1 [K08003; EC 3.4.24.-]
- Map2k1 (26395): dual specificity mitogen-activated protein kinase kinase 1 isoform 1 [K04368; EC 2.7.12.2]
- Mapk1 (26413): mitogen-activated protein kinase 1 [K04371; EC 2.7.11.24]
- Mapk3 (26417): mitogen-activated protein kinase 3 [K04371; EC 2.7.11.24]
- Creb3l1 (26427): cyclic AMP-responsive element-binding protein 3-like protein 1 [K09048]
- Nherf1 (26941): Na(+)/H(+) exchange regulatory cofactor NHE-RF1 [K13365]
- Wnk3 (279561): serine/threonine-protein kinase WNK3 isoform 1 [K08867; EC 2.7.11.1]
- Adcy1 (432530): adenylate cyclase type 1 [K08041; EC 4.6.1.1]
- Stk39 (53416): STE20/SPS1-related proline-alanine-rich protein kinase isoform 1 [K08835; EC 2.7.11.1]
- Fgf23 (64654): fibroblast growth factor 23 precursor [K22428]
- 4930544G11Rik (67653): ras homolog gene family, member A-like [K04513]
- Wnk4 (69847): serine/threonine-protein kinase WNK4 [K08867; EC 2.7.11.1]
- Sost (74499): sclerostin precursor [K16834]
- Akap13 (75547): A-kinase anchor protein 13 [K16529]
- Wnk2 (75607): serine/threonine-protein kinase WNK2 isoform a [K08867; EC 2.7.11.1]
- Creb3l4 (78284): cyclic AMP-responsive element-binding protein 3-like protein 4 isoform 1 [K09048]
